Organism: Trueperella bialowiezensis. Proteins placed by automatic annotation (unreviewed entries).

Sub-pathway: NH(3) and pyruvate from L-alanine
Step 1 of 1: alanine dehydrogenase (EC 1.4.1.1). Genes: ald (NCTC13354_01137, A0A448PEQ2)
  L-alanine + NAD(+) + H2O = pyruvate + NH4(+) + NADH + H(+) [RHEA:18405]

Pathway: L-alanine degradation via dehydrogenase pathway (amino-acid degradation) in Trueperella bialowiezensis.
